Mycoplasmopsis cynos C142

Carbohydrate-active enzymes of this genome, by CAZy family (locus or protein name [GenBank protein]).
Taxonomy ID: 1246955
Lineage: cellular organisms; Bacteria; Bacillati; Mycoplasmatota; Mycoplasmoidales; Metamycoplasmataceae; Mycoplasmopsis; Mycoplasmopsis cynos
Glycoside Hydrolases (GH) in 12 proteins; Carbohydrate Esterases (CE) in 1 proteins; Carbohydrate-Binding Modules (CBM) in 2 proteins

GH2 (1): MCYN_0644 (Mcyn0644) [CCP24376.1]
GH13 (3): MCYN_0067 (Mcyn0067) [CCP23799.1]; MCYN_0086 (Mcyn0086) [CCP23818.1]; MCYN_0026 (Mcyn0026) [CCP23758.1]
GH20 (2): MCYN_0782 (Mcyn0782) [CCP24514.1]; MCYN_0784 (Mcyn0784) [CCP24516.1]
GH33 (2): MCYN_0383 (Mcyn0383) [CCP24115.1]; MCYN_0386 (Mcyn0386) [CCP24118.1]
GH65 (1): MCYN_0087 (Mcyn0087) [CCP23819.1]
GH84 (1): MCYN_0715 (Mcyn0715) [CCP24447.1]
CE9 (1): MCYN_0223 (Mcyn0223) [CCP23955.1]
CBM32+GH20 (1): MCYN_0770 [CCP24502.1]
CBM48+GH13 (1): MCYN_0085 (Mcyn0085) [CCP23817.1]